Lysine biosynthesis in unclassified Methanomassiliicoccaceae (metagenomic species pangenome msp_0992)
Subsystem of Gut microbiome atlas model msp_0992, a genome-scale metabolic model of unclassified Methanomassiliicoccaceae (metagenomic species pangenome msp_0992). It holds 16 reactions.
The model file names no subsystems; reactions are grouped by the subsystem or pathway that their identifiers have in BiGG, VMH, KEGG or MetaCyc, so a group may be only a fragment of its pathway.

1. 2-Hydroxybutane-1,2,4-tricarboxylate 2-oxoglutarate-lyase (rxn00202), EC 2.3.3.14, 4.1.3.21
   H2O + Acetyl-CoA + 2-Oxoglutarate => CoA + H+ + Homocitrate  (cytosol)

2. 2-Hydroxybutane-1,2,4-tricarboxylate hydro-lyase (rxn02466), EC 4.2.1.36, 4.2.1.79
   Homocitrate <=> H2O + cis-Homoaconitate  (cytosol)

3. Homoisocitrate hydro-lyase (rxn03034), EC 4.2.1.36
   Homoisocitrate <=> H2O + cis-Homoaconitate  (cytosol)

4. (1R,2S)-1-hydroxybutane-1,2,4-tricarboxylate:NAD+ oxidoreductase (rxn01419), EC 1.1.1.87, 1.1.1.286
   NAD + Homoisocitrate => NADH + CO2 + 2-Oxoadipate  (cytosol)

5. L-2-Aminoadipate:2-oxoglutarate aminotransferase (rxn01423), EC 2.6.1.39
   2-Oxoglutarate + L-2-Aminoadipate <=> L-Glutamate + 2-Oxoadipate  (cytosol)

6. Acetyl-L,L-diaminopimelate aminotransferase (rxn03086), EC 2.6.1.-
   2-Oxoglutarate + N-acetyl-LL-2,6-diaminopimelate <=> L-Glutamate + L-2-Acetamido-6-oxopimelate  (cytosol)

7. N-Succinyl-L-2,6-diaminoheptanedioate:2-ocoglytarate (rxn03087), EC 2.6.1.17
   2-Oxoglutarate + N-Succinyl-L-2,6-diaminopimelate <=> L-Glutamate + N-Succinyl-L-2-amino-6-oxopimelate  (cytosol)

8. Acetyl-CoA:L-2,3,4,5-tetrahydrodipicolinate N2-acetyltransferase (rxn03030), EC 2.3.1.89
   H2O + Acetyl-CoA + tetrahydrodipicolinate <=> CoA + L-2-Acetamido-6-oxopimelate  (cytosol)

9. N6-Acetyl-LL-2,6-diaminoheptanedioate amidohydrolase (rxn01972), EC 3.5.1.47
   H2O + N-acetyl-LL-2,6-diaminopimelate => Acetate + LL-2,6-Diaminopimelate  (cytosol)

10. N-Succinyl-LL-2,6-diaminoheptanedioate amidohydrolase (rxn01973), EC 3.5.1.18
   H2O + N-Succinyl-L-2,6-diaminopimelate <=> Succinate + LL-2,6-Diaminopimelate  (cytosol)

11. LL-2,6-Diaminoheptanedioate 2-epimerase (rxn01974), EC 5.1.1.7
   LL-2,6-Diaminopimelate <=> meso-2,6-Diaminopimelate  (cytosol)

12. meso-2,6-Diaminoheptanedioate carboxy-lyase (rxn00313), EC 4.1.1.20
   H+ + meso-2,6-Diaminopimelate => CO2 + L-Lysine  (cytosol)

13. LL-2,6-diaminoheptanedioate:2-oxoglutarate aminotransferase (rxn07441), EC 2.6.1.83
   2-Oxoglutarate + LL-2,6-Diaminopimelate => H2O + L-Glutamate + H+ + tetrahydrodipicolinate  (cytosol)

14. 2,3,4,5-Tetrahydrodipicolinate:NAD+ oxidoreductase (rxn02928), EC 1.3.1.26
   NAD + tetrahydrodipicolinate <=> NADH + H+ + Dihydrodipicolinate  (cytosol)

15. 2,3,4,5-Tetrahydrodipicolinate:NADP+ oxidoreductase (rxn02929), EC 1.3.1.26
   NADP + tetrahydrodipicolinate <=> NADPH + H+ + Dihydrodipicolinate  (cytosol)

16. UDP-N-acetylmuramoyl-L-alanyl-D-glutamyl-meso-2,6- (rxn03164), EC 6.3.2.10, 6.3.2.15
   ATP + Ala-Ala + UDP-N-acetylmuramoyl-L-alanyl-D-gamma-glutamyl-meso-2-6-diaminopimelate => ADP + Phosphate + H+ + UDP-N-acetylmuramoyl-L-alanyl-D-glutamyl-6-carboxy-L-lysyl-D-alanyl- D-alanine  (cytosol)